Galactose metabolism in Streptomyces caatingaensis

Class: Carbohydrate metabolism. Proteins placed by automatic annotation (unreviewed entries).

Member: UDP-glucose--hexose-1-phosphate uridylyltransferase (EC 2.7.7.12). Genes: AC230_00605 (A0A0K9XNX7)
  alpha-D-galactose 1-phosphate + UDP-alpha-D-glucose = alpha-D-glucose 1-phosphate + UDP-alpha-D-galactose [RHEA:13989]
Member: UDP-glucose 4-epimerase (EC 5.1.3.2). Genes: AC230_03290 (A0A0K9XJZ1), AC230_00600 (A0A0K9XMT0)
  UDP-alpha-D-glucose = UDP-alpha-D-galactose [RHEA:22168]
